A KEGG organism pathway
Organism: Uloborus diversus (Eukaryotes > Animals > other Arthropods > Chelicerates)
Genes are placed on KEGG's reference pathway by orthology. The organism may not use every step.

## Reaction sequence 1 (genes listed for only part of it)
(1) 5-Phospho-alpha-D-ribose 1-diphosphate + L-Glutamine => 5-Phosphoribosylamine. 5-Phosphoribosylamine + Diphosphate + L-Glutamate <=> L-Glutamine + 5-Phospho-alpha-D-ribose 1-diphosphate + H2O (R01072, EC 2.4.2.14). Catalysed by amidophosphoribosyltransferase: 129227693.
(2) 5-Phosphoribosylamine => 5'-Phosphoribosylglycinamide. ATP + 5-Phosphoribosylamine + Glycine <=> ADP + Orthophosphate + 5'-Phosphoribosylglycinamide (R04144, EC 6.3.4.13). Catalysed by phosphoribosylamine--glycine ligase / phosphoribosylglycinamide formyltransferase / phosphoribosylformylglycinamidine cyclo-ligase: Gart (129229434).
(3) 5'-Phosphoribosylglycinamide => 5'-Phosphoribosyl-N-formylglycinamide. 10-Formyltetrahydrofolate + 5'-Phosphoribosylglycinamide <=> Tetrahydrofolate + 5'-Phosphoribosyl-N-formylglycinamide (R04325, EC 2.1.2.2). Catalysed by phosphoribosylamine--glycine ligase / phosphoribosylglycinamide formyltransferase / phosphoribosylformylglycinamidine cyclo-ligase: Gart.
(4) 5'-Phosphoribosyl-N-formylglycinamide => 2-(Formamido)-N1-(5'-phosphoribosyl)acetamidine. ATP + 5'-Phosphoribosyl-N-formylglycinamide + L-Glutamine + H2O <=> ADP + Orthophosphate + 2-(Formamido)-N1-(5'-phosphoribosyl)acetamidine + L-Glutamate (R04463, EC 6.3.5.3). Catalysed by phosphoribosylformylglycinamidine synthase: Pfas (129217275).
(5) 2-(Formamido)-N1-(5'-phosphoribosyl)acetamidine => Aminoimidazole ribotide. ATP + 2-(Formamido)-N1-(5'-phosphoribosyl)acetamidine <=> ADP + Orthophosphate + Aminoimidazole ribotide (R04208, EC 6.3.3.1). Catalysed by phosphoribosylamine--glycine ligase / phosphoribosylglycinamide formyltransferase / phosphoribosylformylglycinamidine cyclo-ligase: Gart.
(6) Aminoimidazole ribotide => 5-Carboxyamino-1-(5-phospho-D-ribosyl)imidazole. Reaction R07404. No gene is listed for this step.
(7) 5-Carboxyamino-1-(5-phospho-D-ribosyl)imidazole <=> 1-(5-Phospho-D-ribosyl)-5-amino-4-imidazolecarboxylate. Reaction R07405. No gene is listed for this step.
* Alternative to steps 6-7: Aminoimidazole ribotide <=> 1-(5-Phospho-D-ribosyl)-5-amino-4-imidazolecarboxylate. 1-(5-Phospho-D-ribosyl)-5-amino-4-imidazolecarboxylate <=> Aminoimidazole ribotide + CO2 (R04209, EC 4.1.1.21). Catalysed by phosphoribosylaminoimidazole carboxylase / phosphoribosylaminoimidazole-succinocarboxamide synthase: Paics (129227709).
(8) 1-(5-Phospho-D-ribosyl)-5-amino-4-imidazolecarboxylate <=> 1-(5'-Phosphoribosyl)-5-amino-4-(N-succinocarboxamide)-imidazole. ATP + 1-(5-Phospho-D-ribosyl)-5-amino-4-imidazolecarboxylate + L-Aspartate <=> ADP + Orthophosphate + 1-(5'-Phosphoribosyl)-5-amino-4-(N-succinocarboxamide)-imidazole (R04591, EC 6.3.2.6). Catalysed by phosphoribosylaminoimidazole carboxylase / phosphoribosylaminoimidazole-succinocarboxamide synthase: Paics.
(9) 1-(5'-Phosphoribosyl)-5-amino-4-(N-succinocarboxamide)-imidazole <=> 1-(5'-Phosphoribosyl)-5-amino-4-imidazolecarboxamide. 1-(5'-Phosphoribosyl)-5-amino-4-(N-succinocarboxamide)-imidazole <=> Fumarate + 1-(5'-Phosphoribosyl)-5-amino-4-imidazolecarboxamide (R04559, EC 4.3.2.2). Catalysed by adenylosuccinate lyase: Adsl (129228259).
(10) 1-(5'-Phosphoribosyl)-5-amino-4-imidazolecarboxamide => 1-(5'-Phosphoribosyl)-5-formamido-4-imidazolecarboxamide. 10-Formyltetrahydrofolate + 1-(5'-Phosphoribosyl)-5-amino-4-imidazolecarboxamide <=> Tetrahydrofolate + 1-(5'-Phosphoribosyl)-5-formamido-4-imidazolecarboxamide (R04560, EC 2.1.2.3). Catalysed by phosphoribosylaminoimidazolecarboxamide formyltransferase / IMP cyclohydrolase: 129222853.
(11) 1-(5'-Phosphoribosyl)-5-formamido-4-imidazolecarboxamide <=> IMP. IMP + H2O <=> 1-(5'-Phosphoribosyl)-5-formamido-4-imidazolecarboxamide (R01127, EC 3.5.4.10). Catalysed by phosphoribosylaminoimidazolecarboxamide formyltransferase / IMP cyclohydrolase: 129222853.

## Reaction sequence 2
(1) IMP => N6-(1,2-Dicarboxyethyl)-AMP. GTP + IMP + L-Aspartate <=> GDP + Orthophosphate + N6-(1,2-Dicarboxyethyl)-AMP (R01135, EC 6.3.4.4). Catalysed by adenylosuccinate synthase: 129223769, 129223880.
(2) N6-(1,2-Dicarboxyethyl)-AMP => AMP. N6-(1,2-Dicarboxyethyl)-AMP <=> Fumarate + AMP (R01083, EC 4.3.2.2). Catalysed by adenylosuccinate lyase: Adsl.
(3) AMP <=> ADP. ATP + AMP <=> 2 ADP (R00127, EC 2.7.4.3). Catalysed by adenylate kinase: Ak2 (129223812), Ak1 (129224055); adenylate kinase: Ak6 (129222529). Alternatively: Nucleoside triphosphate + AMP <=> NDP + ADP (R00333, EC 2.7.4.10). Catalysed by nucleoside-triphosphate--adenylate kinase: Ak3 (129225055).
(4) ADP <=> ATP. ATP + NDP <=> ADP + Nucleoside triphosphate (R00331, EC 2.7.4.6). Catalysed by nucleoside-diphosphate kinase: 129228163, 129228419, 129230084, 129225528, 129225639, 129218501.

## Reaction sequence 3
(1) IMP => Xanthosine 5'-phosphate. IMP + NAD+ + H2O <=> Xanthosine 5'-phosphate + NADH + H+ (R01130, EC 1.1.1.205). Catalysed by IMP dehydrogenase: ras (129227038).
(2) Xanthosine 5'-phosphate => GMP. ATP + Xanthosine 5'-phosphate + Ammonia <=> AMP + Diphosphate + GMP (R01230, EC 6.3.5.2). Catalysed by GMP synthase (glutamine-hydrolysing): bur (129223409). Alternatively: ATP + Xanthosine 5'-phosphate + L-Glutamine + H2O <=> AMP + Diphosphate + GMP + L-Glutamate (R01231, EC 6.3.5.2). Catalysed by GMP synthase (glutamine-hydrolysing): bur.
(3) GMP <=> GDP. ATP + GMP <=> ADP + GDP (R00332, EC 2.7.4.8). Catalysed by guanylate kinase: 129225568.
(4) GDP <=> GTP. ATP + GDP <=> ADP + GTP (R00330, EC 2.7.4.6). Catalysed by nucleoside-diphosphate kinase: 129228163, 129228419, 129230084, 129225528, 129225639, 129218501.

## Reaction sequence 4
(1) ADP => dADP. dADP + Thioredoxin disulfide + H2O <=> Thioredoxin + ADP (R02017, EC 1.17.4.1). Catalysed by ribonucleoside-diphosphate reductase subunit M1: RnrL (129224733); ribonucleoside-diphosphate reductase subunit M2: 129233538, 129233678, 129217681, 129217704, 129218797.
(2) dADP <=> dATP. ATP + dADP <=> ADP + dATP (R01137, EC 2.7.4.6). Catalysed by nucleoside-diphosphate kinase: 129228163, 129228419, 129230084, 129225528, 129225639, 129218501.
(3) New starting compound: GDP => dGDP. dGDP + Thioredoxin disulfide + H2O <=> GDP + Thioredoxin (R02019, EC 1.17.4.1). Catalysed by ribonucleoside-diphosphate reductase subunit M1: RnrL; ribonucleoside-diphosphate reductase subunit M2: 129233538, 129233678, 129217681, 129217704, 129218797.
(4) dGDP <=> dGTP. ATP + dGDP <=> ADP + dGTP (R01857, EC 2.7.4.6). Catalysed by nucleoside-diphosphate kinase: 129228163, 129228419, 129230084, 129225528, 129225639, 129218501.
(5) New starting compound: CDP => dCDP. dCDP + Thioredoxin disulfide + H2O <=> Thioredoxin + CDP (R02024, EC 1.17.4.1). Catalysed by ribonucleoside-diphosphate reductase subunit M1: RnrL; ribonucleoside-diphosphate reductase subunit M2: 129233538, 129233678, 129217681, 129217704, 129218797.
(6) dCDP => dCTP. ATP + dCDP <=> ADP + dCTP (R02326, EC 2.7.4.6). Catalysed by nucleoside-diphosphate kinase: 129228163, 129228419, 129230084, 129225528, 129225639, 129218501.
(7) New starting compound: UDP => dUDP. dUDP + Thioredoxin disulfide + H2O <=> Thioredoxin + UDP (R02018, EC 1.17.4.1). Catalysed by ribonucleoside-diphosphate reductase subunit M1: RnrL; ribonucleoside-diphosphate reductase subunit M2: 129233538, 129233678, 129217681, 129217704, 129218797.
(8) dUDP => dUTP. ATP + dUDP <=> ADP + dUTP (R02331, EC 2.7.4.6). Catalysed by nucleoside-diphosphate kinase: 129228163, 129228419, 129230084, 129225528, 129225639, 129218501.

## Reaction sequence 5 (genes listed for only part of it)
(1) AMP => IMP. AMP + H2O <=> IMP + Ammonia (R00181, EC 3.5.4.6). Catalysed by AMP deaminase: 129228251, 129234176.
(2) IMP => Inosine. IMP + H2O <=> Inosine + Orthophosphate (R01126, EC 3.1.3.5). Catalysed by 5'-nucleotidase: 129220362, 129231601, 129231604, 129232524; 5'-nucleotidase: 129228681, 129228682.
(3) From the substrate of step 1: AMP => Adenosine. AMP + H2O <=> Adenosine + Orthophosphate (R00183, EC 3.1.3.5). Catalysed by 5'-nucleotidase: 129220362, 129231601, 129231604, 129232524; 5'-nucleotidase: 129228681, 129228682.
(4) Adenosine => Inosine. Adenosine + H2O <=> Inosine + Ammonia (R01560, EC 3.5.4.4). Catalysed by adenosine deaminase: 129227892, 129227224.
(5) Inosine <=> Hypoxanthine. Inosine + Orthophosphate <=> Hypoxanthine + alpha-D-Ribose 1-phosphate (R01863, EC 2.4.2.1). Catalysed by purine-nucleoside phosphorylase: 129220113.
(6) Hypoxanthine => Xanthine. Reaction R01768 or R01769. No gene is listed for this step.
(7) Xanthine => Urate. Reaction R02103 or R02107. No gene is listed for this step.

## Reaction sequence 6 (genes listed for only part of it)
(1) GMP => Guanosine. GMP + H2O <=> Guanosine + Orthophosphate (R01227, EC 3.1.3.5). Catalysed by 5'-nucleotidase: 129220362, 129231601, 129231604, 129232524; 5'-nucleotidase: 129228681, 129228682.
(2) Guanosine <=> Guanine. Guanosine + Orthophosphate <=> Guanine + alpha-D-Ribose 1-phosphate (R02147, EC 2.4.2.1). Catalysed by purine-nucleoside phosphorylase: 129220113.
(3) Guanine => Xanthine. Reaction R01676. No gene is listed for this step.
(4) Xanthine => Urate. Reaction R02103 or R02107. No gene is listed for this step.

## Further reactions
* D-Ribose 5-phosphate => 5-Phospho-alpha-D-ribose 1-diphosphate. ATP + D-Ribose 5-phosphate <=> AMP + 5-Phospho-alpha-D-ribose 1-diphosphate (R01049, EC 2.7.6.1). Catalysed by ribose-phosphate pyrophosphokinase: Prps (129221387), 129234391.
* Hypoxanthine => IMP. IMP + Diphosphate <=> Hypoxanthine + 5-Phospho-alpha-D-ribose 1-diphosphate (R01132, EC 2.4.2.8). Catalysed by hypoxanthine phosphoribosyltransferase: 129222750, 129225289.
* Adenine <=> Deoxyadenosine. Deoxyadenosine + Orthophosphate <=> Adenine + 2-Deoxy-D-ribose 1-phosphate (R02557, EC 2.4.2.1). Catalysed by purine-nucleoside phosphorylase: 129220113.
* dAMP <=> dADP. ATP + dAMP <=> ADP + dADP (R01547, EC 2.7.4.3). Catalysed by adenylate kinase: Ak2, Ak1; adenylate kinase: Ak6.
* dAMP <=> Deoxyadenosine. dAMP + H2O <=> Deoxyadenosine + Orthophosphate (R02088, EC 3.1.3.5, 3.1.3.89). Catalysed by 5'-nucleotidase: 129220362, 129231601, 129231604, 129232524; 5'-deoxynucleotidase: 129228069; 5'-nucleotidase: 129228681, 129228682.
* Deoxyadenosine => Deoxyinosine. Deoxyadenosine + H2O <=> Deoxyinosine + Ammonia (R02556, EC 3.5.4.4). Catalysed by adenosine deaminase: 129227892, 129227224.
* Deoxyinosine <=> Hypoxanthine. Deoxyinosine + Orthophosphate <=> Hypoxanthine + 2-Deoxy-D-ribose 1-phosphate (R02748, EC 2.4.2.1). Catalysed by purine-nucleoside phosphorylase: 129220113.
* Adenosine <=> AMP. ATP + Adenosine <=> ADP + AMP (R00185, EC 2.7.1.20). Catalysed by adenosine kinase: 129224866, 129225303.
* Adenosine <=> Adenine. Adenosine + Orthophosphate <=> Adenine + alpha-D-Ribose 1-phosphate (R01561, EC 2.4.2.1). Catalysed by purine-nucleoside phosphorylase: 129220113.
* Xanthine => Xanthosine 5'-phosphate. Xanthosine 5'-phosphate + Diphosphate <=> Xanthine + 5-Phospho-alpha-D-ribose 1-diphosphate (R02142, EC 2.4.2.8). Catalysed by hypoxanthine phosphoribosyltransferase: 129222750, 129225289.
* Xanthosine 5'-phosphate => Xanthosine. Xanthosine 5'-phosphate + H2O <=> Xanthosine + Orthophosphate (R02719, EC 3.1.3.5). Catalysed by 5'-nucleotidase: 129220362, 129231601, 129231604, 129232524; 5'-nucleotidase: 129228681, 129228682.
* Xanthosine <=> Xanthine. Xanthosine + Orthophosphate <=> Xanthine + alpha-D-Ribose 1-phosphate (R02297, EC 2.4.2.1). Catalysed by purine-nucleoside phosphorylase: 129220113.
* Urea => HCO3- + Ammonia. Urea + 2 H2O <=> HCO3- + 2 Ammonia (R13420, EC 3.5.1.5). Catalysed by urease: 129227063.
* ADP => AMP. ADP + H2O <=> AMP + Orthophosphate (R00122, EC 3.6.1.5). Catalysed by apyrase: 129231234.
* ATP => ADP. ATP + H2O <=> ADP + Orthophosphate (R00086, EC 3.6.1.5). Catalysed by apyrase: 129231234.
* ATP => AMP. ATP + H2O <=> AMP + Diphosphate (R00087, EC 3.6.1.9). Catalysed by ectonucleotide pyrophosphatase/phosphodiesterase family member 1/3: 129219694, 129226341.
* ATP => 3',5'-Cyclic AMP. ATP <=> 3',5'-Cyclic AMP + Diphosphate (R00089, EC 4.6.1.1). Catalysed by adenylate cyclase 1: 129219156; adenylate cyclase 2: Adcy2 (129223765), 129224960; adenylate cyclase 3: 129227718; adenylate cyclase 5: 129225790; adenylate cyclase 7: 129223995; adenylate cyclase 8: 129217055.
* 3',5'-Cyclic AMP => AMP. 3',5'-Cyclic AMP + H2O <=> AMP (R00191, EC 3.1.4.17, 3.1.4.53). Catalysed by cAMP-specific phosphodiesterase 4: 129219283, 129219428; dual 3',5'-cyclic-AMP and -GMP phosphodiesterase 11: 129222732, 129223064; calcium/calmodulin-dependent 3',5'-cyclic nucleotide phosphodiesterase: 129218856, 129229262; cGMP-dependent 3',5'-cyclic phosphodiesterase: 129216070, 129234297; high affinity cAMP-specific and IBMX-insensitive 3',5'-cyclic phosphodiesterase 8: Pde8 (129224738); cAMP and cAMP-inhibited cGMP 3',5'-cyclic phosphodiesterase 10: 129228490; cGMP-inhibited 3',5'-cyclic phosphodiesterase A: 129216348, 129234513.
* GMP => IMP. IMP + Ammonia + NADP+ <=> GMP + NADPH + H+ (R01134, EC 1.7.1.7). Catalysed by GMP reductase: 129219715.
* Guanine => GMP. GMP + Diphosphate <=> Guanine + 5-Phospho-alpha-D-ribose 1-diphosphate (R01229, EC 2.4.2.8). Catalysed by hypoxanthine phosphoribosyltransferase: 129222750, 129225289.
* GDP => GMP. GDP + H2O <=> GMP + Orthophosphate (R00328, EC 3.6.1.5, 3.6.1.6). Catalysed by apyrase: 129231234; ectonucleoside triphosphate diphosphohydrolase 5/6: 129221336; soluble calcium-activated nucleotidase 1: 129227016.
* dGMP <=> Deoxyguanosine. dGMP + H2O <=> Deoxyguanosine + Orthophosphate (R01968, EC 3.1.3.5, 3.1.3.89). Catalysed by 5'-nucleotidase: 129220362, 129231601, 129231604, 129232524; 5'-deoxynucleotidase: 129228069; 5'-nucleotidase: 129228681, 129228682.
* dGMP <=> dGDP. ATP + dGMP <=> ADP + dGDP (R02090, EC 2.7.4.8). Catalysed by guanylate kinase: 129225568.
* N6-Succino-2-amino-2'-deoxyadenylate => dZMP. N6-Succino-2-amino-2'-deoxyadenylate <=> dZMP + Fumarate (R12851, EC 4.3.2.2). Catalysed by adenylosuccinate lyase: Adsl.
* dZMP => dZDP. dZMP + ATP <=> dZDP + ADP (R12852, EC 2.7.4.8). Catalysed by guanylate kinase: 129225568.
* dZDP => dZTP. dZDP + ATP <=> dZTP + ADP (R12853, EC 2.7.4.6). Catalysed by nucleoside-diphosphate kinase: 129228163, 129228419, 129230084, 129225528, 129225639, 129218501.
* Deoxyguanosine <=> Guanine. Deoxyguanosine + Orthophosphate <=> Guanine + 2-Deoxy-D-ribose 1-phosphate (R01969, EC 2.4.2.1). Catalysed by purine-nucleoside phosphorylase: 129220113.
* GTP => GDP. GTP + H2O <=> GDP + Orthophosphate (R00335, EC 3.6.1.5). Catalysed by apyrase: 129231234.
* GTP => GMP. GTP + H2O <=> GMP + Diphosphate (R00426, EC 3.6.1.9). Catalysed by ectonucleotide pyrophosphatase/phosphodiesterase family member 1/3: 129219694, 129226341.
* Guanosine 3',5'-bis(diphosphate) <=> GDP. Guanosine 3',5'-bis(diphosphate) + H2O <=> GDP + Diphosphate (R00336, EC 3.1.7.2). Catalysed by guanosine-3',5'-bis(diphosphate) 3'-pyrophosphohydrolase: Mesh1 (129221461).
* GTP => 3',5'-Cyclic GMP. GTP <=> 3',5'-Cyclic GMP + Diphosphate (R00434, EC 4.6.1.1, 4.6.1.2). Catalysed by guanylate cyclase, other: 129219812, 129220206, 129221570; adenylate cyclase 1: 129219156; adenylate cyclase 2: Adcy2, 129224960; adenylate cyclase 3: 129227718; adenylate cyclase 5: 129225790; adenylate cyclase 7: 129223995; adenylate cyclase 8: 129217055; guanylate cyclase soluble subunit alpha: Gycalpha99B (129218922); guanylate cyclase soluble subunit beta: Gycbeta100B (129218923), 129228351, 129233675, 129226635, 129226777; atrial natriuretic peptide receptor 1: 129220183, 129220235, 129222846, 129223173, 129226340.
* 3',5'-Cyclic GMP => GMP. 3',5'-Cyclic GMP + H2O <=> GMP (R01234, EC 3.1.4.17, 3.1.4.35). Catalysed by dual 3',5'-cyclic-AMP and -GMP phosphodiesterase 11: 129222732, 129223064; calcium/calmodulin-dependent 3',5'-cyclic nucleotide phosphodiesterase: 129218856, 129229262; retinal rod rhodopsin-sensitive cGMP 3',5'-cyclic phosphodiesterase subunit delta: PrBP (129221640); cGMP-specific 3',5'-cyclic phosphodiesterase: 129226070; cGMP-dependent 3',5'-cyclic phosphodiesterase: 129216070, 129234297; cAMP and cAMP-inhibited cGMP 3',5'-cyclic phosphodiesterase 10: 129228490; cGMP-inhibited 3',5'-cyclic phosphodiesterase A: 129216348, 129234513.
* ITP => IDP. ITP + H2O <=> IDP + Orthophosphate (R00719, EC 3.6.1.5). Catalysed by apyrase: 129231234.
* IDP <=> ITP. ATP + IDP <=> ADP + ITP (R00722, EC 2.7.4.6). Catalysed by nucleoside-diphosphate kinase: 129228163, 129228419, 129230084, 129225528, 129225639, 129218501.
* IDP => IMP. IDP + H2O <=> IMP + Orthophosphate (R00961, EC 3.6.1.5, 3.6.1.6, 3.6.1.64). Catalysed by apyrase: 129231234; ectonucleoside triphosphate diphosphohydrolase 5/6: 129221336; soluble calcium-activated nucleotidase 1: 129227016; U8 snoRNA-decapping enzyme: 129225612, 129226501.
* ADP-ribose => D-Ribose 5-phosphate. ADP-ribose + H2O <=> AMP + D-Ribose 5-phosphate (R01054, EC 3.6.1.13, 3.6.1.53). Catalysed by manganese-dependent ADP-ribose/CDP-alcohol diphosphatase: 129234413; ADP-ribose diphosphatase / 8-oxo-dGDP phosphatase / ADP-D-ribose pyrophosphorylase: 129231408; ADP-ribose diphosphatase: 129221136.
* alpha-D-Ribose 1-phosphate <=> D-Ribose 5-phosphate (R01057, EC 5.4.2.2, 5.4.2.7). Catalysed by phosphoglucomutase: Pgm1 (129232776); phosphoglucomutase / phosphopentomutase: 129221952, 129231873.
* dIDP <=> dITP. ATP + dIDP <=> ADP + dITP (R03530, EC 2.7.4.6). Catalysed by nucleoside-diphosphate kinase: 129228163, 129228419, 129230084, 129225528, 129225639, 129218501.
* dIDP => 2'-Deoxyinosine 5'-phosphate. dIDP + H2O <=> 2'-Deoxyinosine 5'-phosphate + Orthophosphate (R10235, EC 3.6.1.64). Catalysed by U8 snoRNA-decapping enzyme: 129225612, 129226501.
* Sulfate => Adenylyl sulfate. ATP + Sulfate <=> Diphosphate + Adenylyl sulfate (R00529, EC 2.7.7.4). Catalysed by 3'-phosphoadenosine 5'-phosphosulfate synthase: Papss (129235124).
* Adenylyl sulfate => 3'-Phosphoadenylyl sulfate. ATP + Adenylyl sulfate <=> ADP + 3'-Phosphoadenylyl sulfate (R00509, EC 2.7.1.25). Catalysed by 3'-phosphoadenosine 5'-phosphosulfate synthase: Papss.

## Compounds on the reference map, across all species
ATP; ADP; CO2; Ammonia; AMP; GDP; Glycine; DNA; GTP; RNA; Glyoxylate; 3'-Phosphoadenylyl sulfate; Adenosine 3',5'-bisphosphate; Sulfate; L-Glutamine; ITP; Urea; IDP; D-Ribose 5-phosphate; 5-Phospho-alpha-D-ribose 1-diphosphate; IMP; dATP; GMP; Adenine; Carbamoyl phosphate; dADP; Oxalate; Adenosine; Adenylyl sulfate; Guanine; Hypoxanthine; dGTP; HCO3-; Inosine; ADP-ribose; Deoxyguanosine; dAMP; dGDP; dGMP; Urate; Xanthine; Guanosine; Allantoate; Deoxyadenosine; 3',5'-Cyclic AMP; (S)-Ureidoglycolate; alpha-D-Ribose 1-phosphate; Xanthosine 5'-phosphate; XTP; Oxalureate; 3',5'-Cyclic GMP; Guanosine 3',5'-bis(diphosphate); P1,P4-Bis(5'-adenosyl)tetraphosphate; P1,P4-Bis(5'-guanosyl) tetraphosphate; dIDP; dITP; 3'-AMP; Oxamate; Xanthosine; (S)-Ureidoglycine; (R)(-)-Allantoin; (S)-Allantoin; 2',3'-Cyclic AMP; N-Formiminoglycine; 5-Phosphoribosylamine; Aminoimidazole ribotide; Adenosine tetraphosphate; Inosine 5'-tetraphosphate; N6-(1,2-Dicarboxyethyl)-AMP; 5'-Phosphoribosylglycinamide; 5-Amino-4-imidazolecarboxyamide; 5'-Phosphoribosyl-N-formylglycinamide; P1,P4-Bis(5'-xanthosyl) tetraphosphate; Guanosine 3'-diphosphate 5'-triphosphate; 2-(Formamido)-N1-(5'-phosphoribosyl)acetamidine; 1-(5'-Phosphoribosyl)-5-amino-4-imidazolecarboxamide; 1-(5'-Phosphoribosyl)-5-formamido-4-imidazolecarboxamide; 1-(5-Phospho-D-ribosyl)-5-amino-4-imidazolecarboxylate; 1-(5'-Phosphoribosyl)-5-amino-4-(N-succinocarboxamide)-imidazole; 5-Aminoimidazole; Deoxyinosine; Urate-3-ribonucleoside; 5-Ureido-4-imidazole carboxylate; 5-Amino-4-imidazole carboxylate; Acetyl adenylate; Guanosine 3'-phosphate; 2',3'-Cyclic GMP; Imidazolone; 2'-Deoxyinosine 5'-phosphate; P1,P3-Bis(5'-adenosyl) triphosphate; 5'-Benzoylphosphoadenosine; 5'-Butyrylphosphoinosine; 5-Hydroxyisourate; 5-Hydroxy-2-oxo-4-ureido-2,5-dihydro-1H-imidazole-5-carboxylate; 5-Carboxyamino-1-(5-phospho-D-ribosyl)imidazole; N6-Succino-2-amino-2'-deoxyadenylate; dZMP; dZDP; dZTP; 8-Hydroxyadenine; 2,8-Dihydroxyadenine

This pathway is Purine metabolism - Uloborus diversus.
KEGG pathway udv00230
Class: Metabolism > Nucleotide metabolism

## Modules complete in this genome
* De novo purine biosynthesis, PRPP + glutamine => IMP (M00048)
* Adenine ribonucleotide biosynthesis, IMP => ADP,ATP (M00049)
* Guanine ribonucleotide biosynthesis, IMP => GDP,GTP (M00050)
* Deoxyribonucleotide biosynthesis, ADP/GDP/CDP/UDP => dATP/dGTP/dCTP/dUTP (M00053)
* PRPP biosynthesis, ribose-5P => PRPP (M00005)

## Related pathways
* Pentose phosphate pathway; Arginine biosynthesis; Alanine, aspartate and glutamate metabolism; Glycine, serine and threonine metabolism; Histidine metabolism; Glyoxylate and dicarboxylate metabolism; Thiamine metabolism; Riboflavin metabolism; Folate biosynthesis
